Organism: Durio zibethinus
Source: MapMan bin assignment (PLAZA 5.0)

Genes assigned to this bin (1):
- Duzib093G2117

MapMan bin: Protein homeostasis > ubiquitin-proteasome system > ubiquitin-fold protein conjugation > Cullin-based ubiquitylation complexes > CUL4-DDB1 E3 ubiquitin ligase complexes > substrate adaptor activities > substrate adaptor (ASG2)
Identifier: 19.2.2.8.3.4.3
Parent bin: Protein homeostasis > ubiquitin-proteasome system > ubiquitin-fold protein conjugation > Cullin-based ubiquitylation complexes > CUL4-DDB1 E3 ubiquitin ligase complexes > substrate adaptor activities
